# Folate transport and metabolism - Dendrobates tinctorius (dyeing poison frog)
KEGG pathway dtc04981
Organism: Dendrobates tinctorius (dyeing poison frog) (Eukaryotes > Animals > Amphibians > Anura)
Genes are placed on KEGG's reference pathway by orthology. The organism may not use every step.
Class: Organismal Systems > Digestive system

Genes:
- 141083512: dihydrofolate reductase [K00287; EC 1.5.1.3]
- DHFR (141095337): dihydrofolate reductase [K00287; EC 1.5.1.3]
- 141097140: betaine-homocysteine S-methyltransferase [K00544; EC 2.1.1.5]
- 141084662: homocysteine S-methyltransferase [K00547; EC 2.1.1.10]
- MTR (141063467): 5-methyltetrahydrofolate--homocysteine methyltransferase [K00548; EC 2.1.1.13]
- TYMS (141053803): thymidylate synthase [K00560; EC 2.1.1.45]
- SHMT1 (141069134): glycine hydroxymethyltransferase [K00600; EC 2.1.2.1]
- SHMT2 (141091319): glycine hydroxymethyltransferase [K00600; EC 2.1.2.1]
- FPGS (141046532): folylpolyglutamate synthase [K01930; EC 6.3.2.17]
- MTHFS (141084334): 5-formyltetrahydrofolate cyclo-ligase [K01934; EC 6.3.3.2]
- 141075022: solute carrier organic anion transporter family, member 1B [K05043]
- 141047691: ATP-binding cassette, subfamily C (CFTR/MRP), member 1 [K05665; EC 7.6.2.3]
- ABCC1 (141047692): ATP-binding cassette, subfamily C (CFTR/MRP), member 1 [K05665; EC 7.6.2.3]
- ABCC2 (141056121): ATP-binding cassette, subfamily C (CFTR/MRP), member 2 [K05666]
- ABCC3 (141094089): ATP-binding cassette, subfamily C (CFTR/MRP), member 3 [K05667]
- ABCC5 (141100656): ATP-binding cassette, subfamily C (CFTR/MRP), member 5 [K05668]
- 141101443: ATP-binding cassette, subfamily C (CFTR/MRP), member 5 [K05668]
- ABCC4 (141094575): ATP-binding cassette, subfamily C (CFTR/MRP), member 4 [K05673]
- ABCG2 (141101632): ATP-binding cassette, subfamily G (WHITE), member 2 [K05681]
- 141058289: MFS transporter, OCT family, solute carrier family 22 (organic anion transporter), member 8 [K08205]
- 141051521: folate receptor [K13649]
- SLCO2B1 (141051538): solute carrier organic anion transporter family, member 2B [K14352]
- 141084514: glutamate carboxypeptidase II (folate hydrolase 1) [K14592; EC 3.4.17.21]
- SLC19A1 (141091791): solute carrier family 19 (folate transporter), member 1 [K14609]
- 141063516: MFS transporter, PCFT/HCP family, solute carrier family 46 (folate transporter), member 1 [K14613]
- SLC46A1 (141080373): MFS transporter, PCFT/HCP family, solute carrier family 46 (folate transporter), member 1 [K14613]
- MTHFR (141097678): methylenetetrahydrofolate reductase (NADPH) [K25004; EC 1.5.1.53]
